A KEGG organism pathway
Organism: Alternaria dauci (Eukaryotes > Fungi > Ascomycetes > Dothideomycetes)
The steps and any description are KEGG's general ones. This genome's genes are matched to them by orthology.

[Reactions]
  Phosphatidylcholine <=> Arachidonate. Phosphatidylcholine + H2O <=> 1-Acyl-sn-glycero-3-phosphocholine + Arachidonate (R01317, EC 3.1.1.4). Catalysed by TAG lipase / steryl ester hydrolase / phospholipase A2 / LPA acyltransferase: ACET3X_004830 (96085152); cytosolic phospholipase A2: ACET3X_006168 (96086490).
  Prostaglandin F2alpha => 15-Keto-prostaglandin F2alpha. Prostaglandin F2alpha + NAD+ <=> 15-Keto-prostaglandin F2alpha + NADH + H+ (R02683, EC 1.1.1.141). Catalysed by 15-hydroxyprostaglandin dehydrogenase (NAD): ACET3X_000655 (96080977).
  Prostaglandin E2 => (5Z,13E)-11alpha-Hydroxy-9,15-dioxoprost-5,13-dienoate. Prostaglandin E2 + NAD+ <=> (5Z,13E)-11alpha-Hydroxy-9,15-dioxoprost-5,13-dienoate + NADH + H+ (R02580, EC 1.1.1.141). Catalysed by 15-hydroxyprostaglandin dehydrogenase (NAD): ACET3X_000655.
  Prostaglandin E2 => Prostaglandin F2alpha. Prostaglandin F2alpha + NADP+ <=> Prostaglandin E2 + NADPH + H+ (R02581, EC 1.1.1.184, 1.1.1.189). Catalysed by carbonyl reductase 1: ACET3X_009212 (96089534).
  Leukotriene A4 => Leukotriene B4. Leukotriene A4 + H2O <=> Leukotriene B4 (R03057, EC 3.3.2.6). Catalysed by leukotriene-A4 hydrolase: ACET3X_000389 (96080711).
  14,15-EET => 14,15-DHET. 14,15-EET + H2O <=> 14,15-DHET (R07108, EC 3.3.2.10). Catalysed by soluble epoxide hydrolase / lipid-phosphate phosphatase: ACET3X_001128 (96081450), ACET3X_005236 (96085558), ACET3X_007259 (96087581).
  11,12-EET => 11,12-DHET. 11,12-EET + H2O <=> 11,12-DHET (R07109, EC 3.3.2.10). Catalysed by soluble epoxide hydrolase / lipid-phosphate phosphatase: ACET3X_001128, ACET3X_005236, ACET3X_007259.
  8,9-EET => 8,9-DHET. 8,9-EET + H2O <=> 8,9-DHET (R07110, EC 3.3.2.10). Catalysed by soluble epoxide hydrolase / lipid-phosphate phosphatase: ACET3X_001128, ACET3X_005236, ACET3X_007259.
  5,6-EET => 5,6-DHET. 5,6-EET + H2O <=> 5,6-DHET (R07111, EC 3.3.2.10). Catalysed by soluble epoxide hydrolase / lipid-phosphate phosphatase: ACET3X_001128, ACET3X_005236, ACET3X_007259.

Name of this pathway: Arachidonic acid metabolism - Alternaria dauci
KEGG pathway adac00590
Class: Metabolism > Lipid metabolism
